L-proline biosynthesis in Chengkuizengella marina

Class: Amino-acid biosynthesis. Proteins placed by automatic annotation (unreviewed entries).

Sub-pathway: L-glutamate 5-semialdehyde from L-glutamate
Step 1 of 2: glutamate 5-kinase (EC 2.7.2.11). Genes: proB (ERL59_16510, A0A6N9Q7B2)
  L-glutamate + ATP = L-glutamyl 5-phosphate + ADP [RHEA:14877]
Step 2 of 2: glutamate-5-semialdehyde dehydrogenase (EC 1.2.1.41). Genes: proA (ERL59_16505, A0A6N9Q6S2)
  L-glutamate 5-semialdehyde + phosphate + NADP(+) = L-glutamyl 5-phosphate + NADPH + H(+) [RHEA:19541]

Sub-pathway: L-glutamate 5-semialdehyde from L-ornithine
Step 1 of 1: ornithine aminotransferase (EC 2.6.1.13). Genes: rocD (ERL59_13670, A0A6N9Q560)
  a 2-oxocarboxylate + L-ornithine = L-glutamate 5-semialdehyde + an L-alpha-amino acid [RHEA:13877]

Sub-pathway: L-proline from L-glutamate 5-semialdehyde
Step 1 of 1: pyrroline-5-carboxylate reductase (EC 1.5.1.2). Genes: proC (ERL59_11075, A0A6N9Q411), proC (ERL59_16500, A0A6N9Q770)
  L-proline + NADP(+) = (S)-1-pyrroline-5-carboxylate + NADPH + 2 H(+) [RHEA:14109]
  L-proline + NAD(+) = (S)-1-pyrroline-5-carboxylate + NADH + 2 H(+) [RHEA:14105]
